Organism: Homo sapiens

Components:
1. ZNF749 (Zinc finger protein 749, UniProt O43361)
2. ZNF623 (Zinc finger protein 623, UniProt O75123)
3. AKAP3 (A-kinase anchor protein 3, UniProt O75969)
4. PRKAR1A (cAMP-dependent protein kinase type I-alpha regulatory subunit, UniProt P10644)
5. MAP2 (Microtubule-associated protein 2, UniProt P11137)
6. PRKAR2A (cAMP-dependent protein kinase type II-alpha regulatory subunit, UniProt P13861)
7. PRKACA (cAMP-dependent protein kinase catalytic subunit alpha, UniProt P17612)
8. PRKACG (cAMP-dependent protein kinase catalytic subunit gamma, UniProt P22612)
9. PRKACB (cAMP-dependent protein kinase catalytic subunit beta, UniProt P22694)
10. AKAP5 (A-kinase anchor protein 5, UniProt P24588)
11. PRKAR1B (cAMP-dependent protein kinase type I-beta regulatory subunit, UniProt P31321)
12. PRKAR2B (cAMP-dependent protein kinase type II-beta regulatory subunit, UniProt P31323)
13. PRKX (cAMP-dependent protein kinase catalytic subunit PRKX, UniProt P51817)
14. AKAP13 (A-kinase anchor protein 13, UniProt Q12802)
15. SPA17 (Sperm surface protein Sp17, UniProt Q15506)
16. MAPRE1 (Microtubule-associated protein RP/EB family member 1, UniProt Q15691)
17. PDE4DIP (Myomegalin, UniProt Q5VU43)
18. CRYBG3 (Very large A-kinase anchor protein, UniProt Q68DQ2)
19. CEP68 (Centrosomal protein of 68 kDa, UniProt Q76N32)
20. AKAP14 (A-kinase anchor protein 14, UniProt Q86UN6)
21. GPR161 (G protein-coupled receptor 161, UniProt Q8N6U8)
22. AKAP1 (A-kinase anchor protein 1, mitochondrial, UniProt Q92667)
23. CDK5RAP2 (CDK5 regulatory subunit-associated protein 2, UniProt Q96SN8)
24. AKAP9 (A-kinase anchor protein 9, UniProt Q99996)
25. AKAP19 (A-kinase anchoring protein 19, UniProt Q9BSF0)
26. ROPN1B (Ropporin-1B, UniProt Q9BZX4)
27. ROPN1 (Ropporin-1A, UniProt Q9HAT0)
28. SCN11A (Sodium channel protein type 11 subunit alpha, UniProt Q9UI33)
29. AKAP11 (A-kinase anchor protein 11, UniProt Q9UKA4)
30. PALM2AKAP2 (PALM2-AKAP2 fusion protein, UniProt Q9Y2D5)

hu.MAP: huMAP3_13352.1
Evidence: machine learning method evidence used in automatic assertion (ECO:0008004)

Complex: Predicted complex AKAP1-AKAP11-AKAP13-AKAP14 and others
Complex Portal accession: CPX-13822